5-phospho-alpha-D-ribose 1-diphosphate biosynthesis in Desulfobaculum bizertense DSM 18034

Class: Metabolic intermediate biosynthesis. Proteins placed by automatic annotation (unreviewed entries).

Sub-pathway: 5-phospho-alpha-D-ribose 1-diphosphate from D-ribose 5-phosphate (route I)
Step 1 of 1: ribose-phosphate diphosphokinase (EC 2.7.6.1). Genes: prs (SAMN02745702_00994, A0A1T4VUB1)
  D-ribose 5-phosphate + ATP = 5-phospho-alpha-D-ribose 1-diphosphate + AMP + H(+) [RHEA:15609]
